L-methionine biosynthesis via de novo pathway in Shewanella insulae

Class: Amino-acid biosynthesis. Proteins placed by automatic annotation (unreviewed entries).

Sub-pathway: L-homoserine from L-aspartate
Step 1 of 3: aspartate kinase (EC 2.7.2.4). Genes: lysC (GNT65_15490, A0A6L7I0J0)
  L-aspartate + ATP = 4-phospho-L-aspartate + ADP [RHEA:23776]
Step 1 of 3: aspartate kinase (EC 2.7.2.4); homoserine dehydrogenase (EC 1.1.1.3). Genes: thrA (GNT65_05180, A0A6L7HUS3), GNT65_13515 (A0A6L7I076)
  L-aspartate + ATP = 4-phospho-L-aspartate + ADP [RHEA:23776]
  L-homoserine + NAD(+) = L-aspartate 4-semialdehyde + NADH + H(+) [RHEA:15757]
  L-homoserine + NADP(+) = L-aspartate 4-semialdehyde + NADPH + H(+) [RHEA:15761]
Step 2 of 3: aspartate-semialdehyde dehydrogenase (EC 1.2.1.11). Genes: asd (GNT65_17000, A0A6L7I198)
  L-aspartate 4-semialdehyde + phosphate + NADP(+) = 4-phospho-L-aspartate + NADPH + H(+) [RHEA:24284]

Sub-pathway: L-methionine from L-homocysteine (MetE route)
Step 1 of 1: 5-methyltetrahydropteroyltriglutamate--homocysteine S-methyltransferase (EC 2.1.1.14). Genes: metE (GNT65_17370, A0A6L7I4X9)
  5-methyltetrahydropteroyltri-L-glutamate + L-homocysteine = tetrahydropteroyltri-L-glutamate + L-methionine [RHEA:21196]

Sub-pathway: L-methionine from L-homocysteine (MetH route)
Step 1 of 1: methionine synthase (EC 2.1.1.13). Genes: metH (GNT65_18830, A0A6L7I483)
  (6S)-5-methyl-5,6,7,8-tetrahydrofolate + L-homocysteine = (6S)-5,6,7,8-tetrahydrofolate + L-methionine [RHEA:11172]

Sub-pathway: O-succinyl-L-homoserine from L-homoserine
Step 1 of 1: homoserine O-succinyltransferase (EC 2.3.1.46). Genes: metA (GNT65_06690, A0A6L7HXF6)
  L-homoserine + succinyl-CoA = O-succinyl-L-homoserine + CoA [RHEA:22008]
